Organism: Asticcacaulis taihuensis. Proteins placed by automatic annotation (unreviewed entries).

Sub-pathway: AMP from IMP
Step 1 of 2: adenylosuccinate synthase (EC 6.3.4.4). Genes: purA (SAMN02927928_1409, A0A1G4QP18)
  IMP + L-aspartate + GTP = N(6)-(1,2-dicarboxyethyl)-AMP + GDP + phosphate + 2 H(+) [RHEA:15753]
Step 2 of 2: adenylosuccinate lyase (EC 4.3.2.2). Genes: SAMN02927928_2321 (A0A1G4S1A4)
  N(6)-(1,2-dicarboxyethyl)-AMP = fumarate + AMP [RHEA:16853]
  (2S)-2-[5-amino-1-(5-phospho-beta-D-ribosyl)imidazole-4-carboxamido]succinate = 5-amino-1-(5-phospho-beta-D-ribosyl)imidazole-4-carboxamide + fumarate [RHEA:23920]

Pathway: AMP biosynthesis via de novo pathway (purine metabolism) in Asticcacaulis taihuensis.
